Organism: Propioniferax innocua. Proteins placed by automatic annotation (unreviewed entries).

Sub-pathway: N(2)-acetyl-L-ornithine from L-glutamate
Step 1 of 4: amino-acid N-acetyltransferase (EC 2.3.1.1); glutamate N-acetyltransferase (EC 2.3.1.35). Genes: argJ (FB460_1384, A0A542ZB85)
  L-glutamate + acetyl-CoA = N-acetyl-L-glutamate + CoA + H(+) [RHEA:24292]
  N(2)-acetyl-L-ornithine + L-glutamate = N-acetyl-L-glutamate + L-ornithine [RHEA:15349]
Step 2 of 4: acetylglutamate kinase (EC 2.7.2.8). Genes: argB (FB460_1383, A0A542ZBD2)
  N-acetyl-L-glutamate + ATP = N-acetyl-L-glutamyl 5-phosphate + ADP [RHEA:14629]
Step 3 of 4: N-acetyl-gamma-glutamyl-phosphate reductase (EC 1.2.1.38). Genes: argC (FB460_1385, A0A542ZB67)
  N-acetyl-L-glutamate 5-semialdehyde + phosphate + NADP(+) = N-acetyl-L-glutamyl 5-phosphate + NADPH + H(+) [RHEA:21588]
Step 4 of 4: acetylornithine transaminase (EC 2.6.1.11). Genes: argD (FB460_1382, A0A542ZB32)
  N(2)-acetyl-L-ornithine + 2-oxoglutarate = N-acetyl-L-glutamate 5-semialdehyde + L-glutamate [RHEA:18049]

Sub-pathway: carbamoyl phosphate from bicarbonate
Step 1 of 1: carbamoyl-phosphate synthase (glutamine-hydrolyzing) (EC 6.3.5.5). Genes: carA (FB460_0074, A0A542ZPM2)
  hydrogencarbonate + L-glutamine + 2 ATP + H2O = carbamoyl phosphate + L-glutamate + 2 ADP + phosphate + 2 H(+) [RHEA:18633]
  L-glutamine + H2O = L-glutamate + NH4(+) [RHEA:15889]
Step 1 of 1: carbamoyl-phosphate synthase (glutamine-hydrolyzing) (EC 6.3.5.5); carbamoyl-phosphate synthase (ammonia) (EC 6.3.4.16). Genes: carB (FB460_0075, A0A542ZPL3)
  hydrogencarbonate + L-glutamine + 2 ATP + H2O = carbamoyl phosphate + L-glutamate + 2 ADP + phosphate + 2 H(+) [RHEA:18633]
  hydrogencarbonate + NH4(+) + 2 ATP = carbamoyl phosphate + 2 ADP + phosphate + 2 H(+) [RHEA:18029]

Sub-pathway: L-arginine from L-ornithine and carbamoyl phosphate
Step 2 of 3: argininosuccinate synthase (EC 6.3.4.5). Genes: argG (FB460_0549, A0A542ZRB9)
  L-citrulline + L-aspartate + ATP = 2-(N(omega)-L-arginino)succinate + AMP + diphosphate + H(+) [RHEA:10932]
Step 3 of 3: argininosuccinate lyase (EC 4.3.2.1). Genes: argH (FB460_1379, A0A542ZB50)
  2-(N(omega)-L-arginino)succinate = fumarate + L-arginine [RHEA:24020]

Not placed at a step:
Other members. Genes: argR (FB460_1380, A0A542ZB22)

Pathway: L-arginine biosynthesis (amino-acid biosynthesis) in Propioniferax innocua.
